Organism: Arabidopsis thaliana
Source: MapMan bin assignment (Mercator4 X4, Ensembl Plants 39)

Genes assigned to this bin (2):
- AT4G33390 (WEAK CHLOROPLAST MOVEMENT UNDER BLUE LIGHT-like protein (DUF827))
- WEB1 (WEAK CHLOROPLAST MOVEMENT UNDER BLUE LIGHT-like protein (DUF827))

MapMan bin: Cytoskeleton > cp-actin-dependent plastid movement > WEB1-PMI2 cp-actin filament reorganisation complex > WEB1 component
Identifier: 20.5.8.1
Parent bin: Cytoskeleton > cp-actin-dependent plastid movement > WEB1-PMI2 cp-actin filament reorganisation complex
